Neutrophil extracellular trap formation - Manis javanica (Malayan pangolin)
KEGG pathway mjv04613
Organism: Manis javanica (Malayan pangolin) (Eukaryotes > Animals > Mammals > Pholidota)
Genes are placed on KEGG's reference pathway by orthology. The organism may not use every step.
Class: Organismal Systems > Immune system

Neutrophils play a central role in innate immune defense. One of the mechanisms of neutrophil action is the formation of neutrophil extracellular traps (NETs), the extracellular structures composed of chromatin coated with histones, proteases and granular and cytosolic proteins that help catch and kill microorganisms. NETs are formed by a process known as "NETosis" that can be triggered by microorganisms and endogenous stimuli, such as damage-associated molecular patterns and immune complexes, and involves activation in most cases of nicotinamide adenine dinucleotide phosphate (NADPH)-oxidase, which produces reactive oxygen species (ROS). Recent study has reported that there are two different mechanisms of NETosis, including a lytic NETosis and a vital NETosis. Lytic NETosis begins with nuclear delobulation and the disassembly of the nuclear envelope and continues with loss of cellular polarization, chromatin decondensation and plasma membrane rupture. Vital NETosis can occur independently of cell death and involves the secreted expulsion of nuclear chromatin that is accompanied by the release of granule proteins through degranulation.

Interactions and regulation (reference wiring, genes placed by orthology):
108387426 [FCGR3] activates SYK.
SYK activates MAP3K7.
MAP3K7 activates MAP2K1/MAP2K2 by phosphorylation.
MAP2K1/MAP2K2 activates MAPK3/MAPK1 by phosphorylation.
MAPK3/MAPK1 indirectly activates the complex of CYBB + CYBA + NCF1 + NCF2 + RAC1/RAC2 + NCF4.
The complex of CYBB + CYBA + NCF1 + NCF2 + RAC1/RAC2 + NCF4 activates Hydrogen peroxide/Superoxide.
Hydrogen peroxide/Superoxide indirectly activates 108395534 [ELANE].
108395534 [ELANE] changes state to 108395534 [ELANE].
RAF1 activates MAP2K1/MAP2K2 by phosphorylation.
TLR7/TLR8 indirectly activates the complex of CYBB + CYBA + NCF1 + NCF2 + RAC1/RAC2 + NCF4.
12-O-Tetradecanoylphorbol 13-acetate indirectly activates PRKCA/PRKCB/PRKCG.
PRKCA/PRKCB/PRKCG activates ATG7.
PRKCA/PRKCB/PRKCG indirectly activates the complex of CYBB + CYBA + NCF1 + NCF2 + RAC1/RAC2 + NCF4.
SRC activates ITGAM/ITGB2, ITGAL/ITGB2, CLEC7A, ITGAM and C5AR1.
CLEC7A binds SYK.
SYK activates PLCB1 group (PLCB1, PLCB4, PLCB2, PLCB3, PLCG1, PLCG2) and PIK3CD group (PIK3CD, PIK3CB, PIK3CA, PIK3R2, PIK3R1, PIK3R3).
SYK indirectly activates MAPK3/MAPK1.
PLCB1 group activates Diacylglycerol and D-myo-Inositol 1,4,5-trisphosphate.
Diacylglycerol activates PRKCA/PRKCB/PRKCG.
PIK3CD group activates Phosphatidylinositol-3,4,5-trisphosphate.
Phosphatidylinositol-3,4,5-trisphosphate activates AKT2/AKT3/AKT1 and NFKB1/RELA.
AKT2/AKT3/AKT1 indirectly activates MTOR.
MTOR indirectly activates ATG7.
ITGAL/ITGB2 binds SYK.
ITGAM/ITGB2 binds SYK.
C5AR1 binds SYK.
C5AR1 indirectly activates Calcium cation.
Calcium cation indirectly activates PADI4.
PADI4 changes state to PADI4.
ITGAM binds SYK.
ITGAM indirectly activates Calcium cation.
VDAC1 group (VDAC1, VDAC2, VDAC3, SLC25A5, SLC25A6, SLC25A31, SLC25A4, PPIF, 118968497 [VDAC3]) indirectly activates Hydrogen peroxide/Superoxide.
MPO changes state to MPO.
beta-D-Glucan activates ITGAM/ITGB2 and ITGAL/ITGB2.
beta-D-Glucan activates CLEC7A.
Mannan activates ITGAM/ITGB2 and ITGAL/ITGB2.
Formylmethionyl-leucyl-phenylalanine methyl ester activates FPR2.
FPR2 indirectly activates PLCB1 group and PIK3CD group.
C3 activates ITGAM.
108391143 [C5]/108391144 [C5] activates C5AR1.
Lipopolysaccharide activates TLR2 and TLR4.
TLR4 indirectly activates MAPK13 group (MAPK13, MAPK14, MAPK12, MAPK11).
TLR2 indirectly activates MAPK3/MAPK1.
The complex of ITGA2B + ITGB3 binds FGB/FGG.
FGB/FGG binds ITGAM/ITGB2.
HMGB1 activates TLR2 and TLR4.
VWF binds ITGAM/ITGB2.
CASP1/118966797 [CASP4] activates GSDMD.
SELP activates SELPLG.
HMGB1 activates AGER.

Genes:
PIK3CD (108390365): phosphatidylinositol 4,5-bisphosphate 3-kinase catalytic subunit delta isoform isoform X1 [K00922; EC 2.7.1.153]
PIK3CB (108400388): phosphatidylinositol 4,5-bisphosphate 3-kinase catalytic subunit beta isoform isoform X3 [K00922; EC 2.7.1.153]
PIK3CA (108406544): phosphatidylinositol 4,5-bisphosphate 3-kinase catalytic subunit alpha isoform [K00922; EC 2.7.1.153]
PLCG1 (108407248): 1-phosphatidylinositol 4,5-bisphosphate phosphodiesterase gamma-1 isoform X3 [K01116; EC 3.1.4.11]
108392610: cathepsin G-like [K01319; EC 3.4.21.20]
108395534: neutrophil elastase-like [K01327; EC 3.4.21.37]
NFKB1 (108391706): nuclear factor NF-kappa-B p105 subunit [K02580]
PIK3R2 (108383561): phosphatidylinositol 3-kinase regulatory subunit beta [K02649]
PIK3R1 (108390475): phosphatidylinositol 3-kinase regulatory subunit alpha isoform X2 [K02649]
PIK3R3 (108395975): phosphatidylinositol 3-kinase regulatory subunit gamma isoform X2 [K02649]
PRKCA (108387768): protein kinase C alpha type isoform X2 [K02677; EC 2.7.11.13]
VWF (108404459): von Willebrand factor isoform X1 [K03900]
FGB (108406293): fibrinogen beta chain isoform X1 [K03904]
FGG (108406307): fibrinogen gamma chain [K03905]
C3 (108401780): complement C3 [K03990]
108391143: complement component 5 [K03994]
108391144: complement component 5 [K03994]
C5AR1 (108398858): C5a anaphylatoxin chemotactic receptor 1 [K04010]
FPR2 (108385580): N-formyl peptide receptor 2 [K04173]
RAF1 (108394341): RAF proto-oncogene serine/threonine-protein kinase isoform X1 [K04366; EC 2.7.11.1]
MAP2K1 (108392139): dual specificity mitogen-activated protein kinase kinase 1 isoform X1 [K04368; EC 2.7.12.2]
MAP2K2 (108385046): dual specificity mitogen-activated protein kinase kinase 2 isoform X3 [K04369; EC 2.7.12.2]
MAPK3 (108398454): mitogen-activated protein kinase 3 [K04371; EC 2.7.11.24]
MAPK1 (108400663): mitogen-activated protein kinase 1 isoform X1 [K04371; EC 2.7.11.24]
RAC1 (108407595): ras-related C3 botulinum toxin substrate 1 isoform X1 [K04392]
CASP1 (108385984): caspase-1 isoform X1 [K04394; EC 3.4.22.57, 3.4.22.64]
118966797: caspase-13-like [K04394; EC 3.4.22.57, 3.4.22.64]
MAP3K7 (108399127): mitogen-activated protein kinase kinase kinase 7 isoform X1 [K04427; EC 2.7.11.25]
MAPK13 (108394635): mitogen-activated protein kinase 13 isoform X1 [K04441; EC 2.7.11.24]
MAPK14 (108394636): mitogen-activated protein kinase 14 isoform X1 [K04441; EC 2.7.11.24]
MAPK12 (108395598): mitogen-activated protein kinase 12 isoform X9 [K04441; EC 2.7.11.24]
MAPK11 (108395610): mitogen-activated protein kinase 11 isoform X1 [K04441; EC 2.7.11.24]
AKT2 (108390484): RAC-beta serine/threonine-protein kinase isoform X1 [K04456; EC 2.7.11.1]
AKT3 (108393746): RAC-gamma serine/threonine-protein kinase isoform X2 [K04456; EC 2.7.11.1]
AKT1 (108397433): RAC-alpha serine/threonine-protein kinase [K04456; EC 2.7.11.1]
RELA (108397005): transcription factor p65 isoform X1 [K04735]
CLCN3 (108385432): chloride channel 3/4/5 [K05012]
CLCN5 (108389709): chloride channel 3/4/5 [K05012]
CLCN4 (108401467): chloride channel 3/4/5 [K05012]
TLR7 (108397208): toll-like receptor 7 [K05404]
ACTB (108399416): actin, cytoplasmic 1 [K05692]
ACTG1 (108409874): actin, cytoplasmic 2 [K05692]
SRC (108401592): proto-oncogene tyrosine-protein kinase Src isoform X1 [K05704; EC 2.7.10.2]
ITGAL (108399261): integrin alpha-L isoform X1 [K05718]
SYK (108384766): tyrosine-protein kinase SYK isoform X1 [K05855; EC 2.7.10.2]
PLCB1 (108394257): 1-phosphatidylinositol 4,5-bisphosphate phosphodiesterase beta-1 isoform X5 [K05858; EC 3.1.4.11]
PLCB4 (108394259): 1-phosphatidylinositol 4,5-bisphosphate phosphodiesterase beta-4 isoform X1 [K05858; EC 3.1.4.11]
PLCB2 (108401653): 1-phosphatidylinositol 4,5-bisphosphate phosphodiesterase beta-2 isoform X1 [K05858; EC 3.1.4.11]
PLCB3 (108407569): 1-phosphatidylinositol 4,5-bisphosphate phosphodiesterase beta-3 [K05858; EC 3.1.4.11]
PLCG2 (108400464): 1-phosphatidylinositol 4,5-bisphosphate phosphodiesterase gamma-2 isoform X1 [K05859; EC 3.1.4.11]
VDAC1 (108410239): non-selective voltage-gated ion channel VDAC1 [K05862]
SLC25A5 (108386810): ADP/ATP translocase 2 [K05863]
SLC25A6 (108389683): ADP/ATP translocase 3 [K05863]
SLC25A31 (108396047): ADP/ATP translocase 4 [K05863]
SLC25A4 (108410160): ADP/ATP translocase 1 [K05863]
HDAC1 (108404446): histone deacetylase 1 isoform X1 [K06067; EC 3.5.1.98]
HDAC2 (108407680): histone deacetylase 2 [K06067; EC 3.5.1.98]
GP1BA (108395354): platelet glycoprotein Ib alpha chain [K06261]
ITGAM (108400695): integrin alpha-M [K06461]
108387426: low affinity immunoglobulin gamma Fc region receptor III-B-like isoform X2 [K06463]
ITGB2 (108388833): integrin beta-2 [K06464]
ITGA2B (108410024): integrin alpha-IIb isoform X1 [K06476]
ITGB3 (108401068): integrin beta-3 isoform X1 [K06493]
SELP (108409024): P-selectin isoform X1 [K06496]
SELPLG (108392629): P-selectin glycoprotein ligand 1 isoform X1 [K06544]
MTOR (108390746): serine/threonine-protein kinase mTOR isoform X1 [K07203; EC 2.7.11.1]
RAC2 (108392664): ras-related C3 botulinum toxin substrate 2 isoform X1 [K07860]
CYBA (108385610): cytochrome b-245 light chain isoform X1 [K08009]
NCF2 (108394253): neutrophil cytosol factor 2 [K08010]
NCF1 (108390671): neutrophil cytosol factor 1 isoform X1 [K08011]
NCF4 (108392654): neutrophil cytosol factor 4 [K08012]
ATG7 (108397938): ubiquitin-like modifier-activating enzyme ATG7 isoform X1 [K08337]
PPIF (108393494): peptidyl-prolyl cis-trans isomerase F, mitochondrial isoform X1 [K09565; EC 5.2.1.8]
AQP9 (108403845): aquaporin-9 [K09877]
CLEC7A (108388080): C-type lectin domain family 7 member A isoform X1 [K10074]
TLR2 (108390634): toll-like receptor 2 [K10159]
TLR4 (108400680): toll-like receptor 4 isoform X1 [K10160]
TLR8 (108397207): toll-like receptor 8 [K10170]
MPO (108397175): myeloperoxidase [K10789; EC 1.11.2.2]
HMGB1 (108386102): high mobility group protein B1 [K10802]
H2AC1 (108383714): histone H2A-IV-like [K11251]
H2AC21 (108384132): histone H2A type 2-B [K11251]
H2AJ (108386671): histone H2A.J [K11251]
108387413: histone H2A-Bbd type 2/3-like [K11251]
MACROH2A2 (108387865): core histone macro-H2A.2 [K11251]
108387974: histone H2A type 2-A [K11251]
108389144: histone H2A type 1-H [K11251]
108389356: histone H2A type 1-B [K11251]
H2AX (108390907): histone H2AX [K11251]
H2AZ1 (108391690): histone H2A.Z [K11251]
H2AC25 (108392816): histone H2A type 3 [K11251]
108399806: histone H2A-Bbd type 2/3-like [K11251]
108400173: histone H2A type 1-H-like [K11251]
108400176: histone H2A type 1-E [K11251]
108400177: histone H2A type 1-C [K11251]
108400180: histone H2A type 1-E-like [K11251]
108400702: histone H2A type 1-H-like [K11251]
108404364: histone H2A.V [K11251]
MACROH2A1 (108407746): core histone macro-H2A.1 isoform X1 [K11251]
118973175: histone H2A type 1-like [K11251]
108383716: histone H2B type 1-A [K11252]
H2BC21 (108384134): histone H2B type 2-E [K11252]
108387973: histone H2B type 2-E-like [K11252]
H2BK1 (108391851): histone H2B type 2-E1 [K11252]
108396296: histone H2B type 2-E-like [K11252]
108396300: histone H2B type 1-M-like [K11252]
108396925: histone H2B type 1-C/E/F/G/I-like [K11252]
108400169: histone H2B type 1-M-like [K11252]
108400171: histone H2B-like [K11252]
108400178: histone H2B type 1-K [K11252]
108400179: histone H2B type 1-C/E/F/G/I [K11252]
108400184: histone H2B type 1-B-like [K11252]
108400187: histone H2B type 1-M [K11252]
108400704: histone H2B type 1-J [K11252]
108409966: histone H2B type 2-F isoform X1 [K11252]
118969036: histone H2B type 1-B isoform X1 [K11252]
118969037: histone H2B type 3-B [K11252]
118973179: histone H2B type 1-M-like [K11252]
H3-4 (108392814): histone H3.1 [K11253]
108396298: uncharacterized protein LOC108396298 [K11253]
108396927: uncharacterized protein LOC108396927 [K11253]
H3C3 (108400183): histone H3.1 [K11253]
H3-3A (108402592): histone H3.3A [K11253]
H3C1 (108405586): histone H3.1 [K11253]
H3-3B (108406219): histone H3.3A [K11253]
118968406: histone H3.1 [K11253]
108386282: histone H4 [K11254]
108387975: histone H4 [K11254]
108400167: histone H4 [K11254]
108400175: histone H4 [K11254]
108400700: histone H4-like [K11254]
108405585: histone H4 [K11254]
118968404: histone H4 [K11254]
HAT1 (108406759): histone acetyltransferase type B catalytic subunit isoform X1 [K11303; EC 2.3.1.48]
HDAC3 (108405534): histone deacetylase 3 [K11404; EC 3.5.1.98]
HDAC8 (108398611): histone deacetylase 8 isoform X1 [K11405; EC 3.5.1.98]
HDAC4 (108398708): histone deacetylase 4 [K11406; EC 3.5.1.98]
HDAC5 (108410010): histone deacetylase 5 isoform X2 [K11406; EC 3.5.1.98]
HDAC6 (108404036): histone deacetylase 6 isoform X1 [K11407; EC 3.5.1.98]
HDAC7 (108392457): histone deacetylase 7 isoform X7 [K11408; EC 3.5.1.98]
HDAC9 (108393743): histone deacetylase 9 [K11409; EC 3.5.1.98]
HDAC11 (108392955): histone deacetylase 11 isoform X2 [K11418; EC 3.5.1.98]
CAMP (108402645): cathelicidin antimicrobial peptide [K13916]
VDAC2 (108393309): non-selective voltage-gated ion channel VDAC2 [K15040]
VDAC3 (108399800): non-selective voltage-gated ion channel VDAC3 isoform X1 [K15041]
118968497: voltage-dependent anion-selective channel protein 3-like [K15041]
HDAC10 (108395595): polyamine deacetylase HDAC10 isoform X1 [K18671; EC 3.5.1.98]
PRKCB (108385666): protein kinase C beta type isoform X1 [K19662; EC 2.7.11.13]
PRKCG (108395733): protein kinase C gamma type [K19663; EC 2.7.11.13]
AGER (108393802): advanced glycosylation end product-specific receptor isoform X1 [K19722]
GSDMD (108402832): gasdermin-D [K20917]
CYBB (108404285): cytochrome b-245 heavy chain isoform X1 [K21421; EC 1.-.-.-]
PADI4 (108398493): protein-arginine deiminase type-4 [K24669; EC 3.5.3.15]
